Organism: Homo sapiens

Components:
- KIR2DL1 (Killer cell immunoglobulin-like receptor 2DL1, UniProt P43626)
- KIR2DL2 (Killer cell immunoglobulin-like receptor 2DL2, UniProt P43627)
- KIR3DL1 (Killer cell immunoglobulin-like receptor 3DL1, UniProt P43629)
- ST3GAL3 (CMP-N-acetylneuraminate-beta-1,4-galactoside alpha-2,3-sialyltransferase, UniProt Q11203)
- FAM114A1 (Protein NOXP20, UniProt Q8IWE2)

hu.MAP: huMAP3_14936.1
Evidence: machine learning method evidence used in automatic assertion (ECO:0008004)

Complex: Predicted complex FAM114A1-KIR2DL1-KIR2DL2-KIR3DL1 and others
Complex Portal accession: CPX-24525